Pathway: Folate biosynthesis - Mixta theicola
KEGG pathway mthi00790
Organism: Mixta theicola (Prokaryotes > Bacteria > Enterobacteria > Mixta)
The steps and any description are KEGG's general ones. This genome's genes are matched to them by orthology.
Class: Metabolism > Metabolism of cofactors and vitamins

[Tetrahydrofolate biosynthesis, GTP => THF (module M00126, complete in this genome)]
(1) GTP => Formamidopyrimidine nucleoside triphosphate. GTP + H2O <=> Formamidopyrimidine nucleoside triphosphate (R00428, EC 3.5.4.16). Catalysed by GTP cyclohydrolase IA: folE (C7M52_00861).
(2) Formamidopyrimidine nucleoside triphosphate => 2,5-Diaminopyrimidine nucleoside triphosphate. Formamidopyrimidine nucleoside triphosphate + H2O <=> 2,5-Diaminopyrimidine nucleoside triphosphate + Formate (R05046, EC 3.5.4.16). Catalysed by GTP cyclohydrolase IA: folE.
(3) 2,5-Diaminopyrimidine nucleoside triphosphate <=> 2,5-Diamino-6-(5'-triphosphoryl-3',4'-trihydroxy-2'-oxopentyl)-amino-4-oxopyrimidine (R05048, EC 3.5.4.16). Catalysed by GTP cyclohydrolase IA: folE.
(4) 2,5-Diamino-6-(5'-triphosphoryl-3',4'-trihydroxy-2'-oxopentyl)-amino-4-oxopyrimidine => 7,8-Dihydroneopterin 3'-triphosphate. 7,8-Dihydroneopterin 3'-triphosphate + H2O <=> 2,5-Diamino-6-(5'-triphosphoryl-3',4'-trihydroxy-2'-oxopentyl)-amino-4-oxopyrimidine (R04639, EC 3.5.4.16). Catalysed by GTP cyclohydrolase IA: folE.
(5) 7,8-Dihydroneopterin 3'-triphosphate => Dihydroneopterin phosphate. 7,8-Dihydroneopterin 3'-triphosphate + H2O <=> Dihydroneopterin phosphate + Diphosphate (R04638, EC 3.6.1.67). Catalysed by dihydroneopterin triphosphate diphosphatase: nudB (C7M52_01178).
(6) Dihydroneopterin phosphate => 7,8-Dihydroneopterin. Reaction R04621. No gene is listed for this step.
  Alternative to steps 5-6: 7,8-Dihydroneopterin 3'-triphosphate => 7,8-Dihydroneopterin. 7,8-Dihydroneopterin 3'-triphosphate + 3 H2O <=> 7,8-Dihydroneopterin + 3 Orthophosphate (R04620, EC 3.1.3.1). Catalysed by alkaline phosphatase: phoA (C7M52_01135).
(7) 7,8-Dihydroneopterin => 6-(Hydroxymethyl)-7,8-dihydropterin. 7,8-Dihydroneopterin <=> Glycolaldehyde + 6-(Hydroxymethyl)-7,8-dihydropterin (R03504, EC 4.1.2.25). Catalysed by 7,8-dihydroneopterin aldolase/epimerase/oxygenase: folB (C7M52_00091).
(8) 6-(Hydroxymethyl)-7,8-dihydropterin => 6-Hydroxymethyl-7,8-dihydropterin diphosphate. ATP + 6-(Hydroxymethyl)-7,8-dihydropterin <=> AMP + 6-Hydroxymethyl-7,8-dihydropterin diphosphate (R03503, EC 2.7.6.3). Catalysed by 2-amino-4-hydroxy-6-hydroxymethyldihydropteridine diphosphokinase: folK (C7M52_02615).
(9) From the product of step 7: 6-(Hydroxymethyl)-7,8-dihydropterin => Dihydropteroate. 6-(Hydroxymethyl)-7,8-dihydropterin + 4-Aminobenzoate <=> Dihydropteroate + H2O (R03066, EC 2.5.1.15). Catalysed by dihydropteroate synthase: folP (C7M52_02982).
(10) From the product of step 8: 6-Hydroxymethyl-7,8-dihydropterin diphosphate => Dihydropteroate. 6-Hydroxymethyl-7,8-dihydropterin diphosphate + 4-Aminobenzoate <=> Diphosphate + Dihydropteroate (R03067, EC 2.5.1.15). Catalysed by dihydropteroate synthase: folP.
(11) Dihydropteroate => Dihydrofolate. ATP + Dihydropteroate + L-Glutamate <=> ADP + Orthophosphate + Dihydrofolate (R02237, EC 6.3.2.12, 6.3.2.17). Catalysed by dihydrofolate synthase / folylpolyglutamate synthase: folC (C7M52_00713).
(12) Dihydrofolate <=> Tetrahydrofolate. Tetrahydrofolate + NAD+ <=> Dihydrofolate + NADH + H+ (R00936, EC 1.5.1.3). Catalysed by dihydrofolate reductase: folA (C7M52_02726). Alternatively: Tetrahydrofolate + NADP+ <=> Dihydrofolate + NADPH + H+ (R00939, EC 1.5.1.3). Catalysed by dihydrofolate reductase: folA.

[PreQ1 biosynthesis, GTP => 7-Aminomethyl-7-deazaguanine (module M00988, complete in this genome)]
(1) GTP => Formamidopyrimidine nucleoside triphosphate. Reaction R00428 (folE), as in step 1 of module M00126.
(2) Formamidopyrimidine nucleoside triphosphate => 2,5-Diaminopyrimidine nucleoside triphosphate. Reaction R05046 (folE), as in step 2 of module M00126.
(3) 2,5-Diaminopyrimidine nucleoside triphosphate => 2,5-Diamino-6-(5'-triphosphoryl-3',4'-trihydroxy-2'-oxopentyl)-amino-4-oxopyrimidine. Reaction R05048 (folE), as in step 3 of module M00126.
(4) 2,5-Diamino-6-(5'-triphosphoryl-3',4'-trihydroxy-2'-oxopentyl)-amino-4-oxopyrimidine => 7,8-Dihydroneopterin 3'-triphosphate. Reaction R04639 (folE), as in step 4 of module M00126.
(5) 7,8-Dihydroneopterin 3'-triphosphate => 6-Carboxy-5,6,7,8-tetrahydropterin. 7,8-Dihydroneopterin 3'-triphosphate + H2O <=> 6-Carboxy-5,6,7,8-tetrahydropterin + Acetaldehyde + Triphosphate (R09959, EC 4.1.2.50). Catalysed by 6-pyruvoyltetrahydropterin/6-carboxytetrahydropterin synthase: queD (C7M52_00318).
(6) 6-Carboxy-5,6,7,8-tetrahydropterin => 7-Carboxy-7-carbaguanine. 6-Carboxy-5,6,7,8-tetrahydropterin <=> 7-Carboxy-7-carbaguanine + Ammonia (R10002, EC 4.3.99.3). Catalysed by 7-carboxy-7-deazaguanine synthase: queE (C7M52_00316).
(7) 7-Carboxy-7-carbaguanine => 7-Cyano-7-carbaguanine. 2 ATP + Ammonia + 7-Carboxy-7-carbaguanine <=> 2 AMP + 2 Diphosphate + 7-Cyano-7-carbaguanine (R09978, EC 6.3.4.20). Catalysed by 7-cyano-7-deazaguanine synthase: queC_2 (C7M52_02327).
(8) 7-Cyano-7-carbaguanine => 7-Aminomethyl-7-carbaguanine. 7-Aminomethyl-7-carbaguanine + 2 NADP+ <=> 7-Cyano-7-carbaguanine + 2 NADPH + 2 H+ (R07605, EC 1.7.1.13). Catalysed by 7-cyano-7-deazaguanine reductase: queF (C7M52_00298).

[Molybdenum cofactor biosynthesis, GTP => molybdenum cofactor (module M00880, complete in this genome)]
(1) GTP => (8S)-3',8-Cyclo-7,8-dihydroguanosine 5'-triphosphate. GTP + S-Adenosyl-L-methionine + Reduced acceptor <=> (8S)-3',8-Cyclo-7,8-dihydroguanosine 5'-triphosphate + 5'-Deoxyadenosine + L-Methionine + Acceptor (R09394, EC 4.1.99.22). Catalysed by GTP 3',8-cyclase: moaA (C7M52_02124).
(2) (8S)-3',8-Cyclo-7,8-dihydroguanosine 5'-triphosphate => Precursor Z. (8S)-3',8-Cyclo-7,8-dihydroguanosine 5'-triphosphate + H2O <=> Precursor Z + Diphosphate (R11372, EC 4.6.1.17). Catalysed by cyclic pyranopterin monophosphate synthase: moaC (C7M52_02122).
(3) Precursor Z => Molybdopterin. Precursor Z + 2 Thiocarboxy-[sulfur-carrier protein] <=> Molybdopterin + 2 Sulfur-carrier protein (R09395, EC 2.8.1.12). Catalysed by molybdopterin synthase catalytic subunit: moaE (C7M52_02120).
(4) Molybdopterin => Adenylated molybdopterin. ATP + Molybdopterin <=> Diphosphate + Adenylated molybdopterin (R09726, EC 2.7.7.75). Catalysed by molybdopterin adenylyltransferase: moaB (C7M52_02123); molybdopterin adenylyltransferase: mog (C7M52_02746).
(5) Adenylated molybdopterin => Molybdoenzyme molybdenum cofactor. Adenylated molybdopterin + Molybdate <=> Molybdoenzyme molybdenum cofactor + AMP + H2O (R09735, EC 2.10.1.1). Catalysed by molybdopterin molybdotransferase: moeA (C7M52_02064).

[Further reactions]
  GTP => 2,5-Diamino-6-(5-phospho-D-ribosylamino)pyrimidin-4(3H)-one. GTP + 4 H2O <=> Formate + 2,5-Diamino-6-(5-phospho-D-ribosylamino)pyrimidin-4(3H)-one + 2 Orthophosphate (R00425, EC 3.5.4.25). Catalysed by GTP cyclohydrolase II: ribA (C7M52_01329).
  7,8-Dihydroneopterin 3'-triphosphate => 6-Pyruvoyltetrahydropterin. 7,8-Dihydroneopterin 3'-triphosphate <=> 6-Pyruvoyltetrahydropterin + Triphosphate (R04286, EC 4.2.3.12). Catalysed by 6-pyruvoyltetrahydropterin/6-carboxytetrahydropterin synthase: queD.
  7,8-Dihydroneopterin => 7,8-Dihydroxanthopterin. 7,8-Dihydroneopterin + Oxygen <=> 7,8-Dihydroxanthopterin + Formate + Glycolaldehyde (R11037, EC 1.13.11.81). Catalysed by 7,8-dihydroneopterin aldolase/epimerase/oxygenase: folB.
  7,8-Dihydroneopterin <=> 7,8-Dihydromonapterin (R11073, EC 5.1.99.8). Catalysed by 7,8-dihydroneopterin aldolase/epimerase/oxygenase: folB.
  Dihydrofolate <=> Folate. Dihydrofolate + NAD+ <=> Folate + NADH + H+ (R02235, EC 1.5.1.3). Catalysed by dihydrofolate reductase: folA.
  Folate => Tetrahydrofolate. Tetrahydrofolate + 2 NAD+ <=> Folate + 2 NADH + 2 H+ (R00937, EC 1.5.1.3). Catalysed by dihydrofolate reductase: folA.
  Tetrahydrofolate <=> THF-L-glutamate. ATP + Tetrahydrofolate + L-Glutamate <=> ADP + Orthophosphate + THF-L-glutamate (R00942, EC 6.3.2.17). Catalysed by dihydrofolate synthase / folylpolyglutamate synthase: folC.
  Folate => Tetrahydrofolate. Tetrahydrofolate + 2 NADP+ <=> Folate + 2 NADPH + 2 H+ (R00940, EC 1.5.1.3). Catalysed by dihydrofolate reductase: folA.
  Dihydrofolate <=> Folate. Dihydrofolate + NADP+ <=> Folate + NADPH + H+ (R02236, EC 1.5.1.3). Catalysed by dihydrofolate reductase: folA.
  7,8-Dihydrobiopterin => Tetrahydrobiopterin. Tetrahydrobiopterin + NADP+ <=> 7,8-Dihydrobiopterin + NADPH + H+ (R11765, EC 1.5.1.3). Catalysed by dihydrofolate reductase: folA.
  Molybdoenzyme molybdenum cofactor => Guanylyl molybdenum cofactor. Molybdoenzyme molybdenum cofactor + GTP <=> Guanylyl molybdenum cofactor + Diphosphate (R11581, EC 2.7.7.77). Catalysed by molybdenum cofactor guanylyltransferase: mobA (C7M52_03603).
  Molybdoenzyme molybdenum cofactor => Cytidylyl molybdenum cofactor. Molybdoenzyme molybdenum cofactor + CTP <=> Cytidylyl molybdenum cofactor + Diphosphate (R11582, EC 2.7.7.76). Catalysed by molybdenum cofactor cytidylyltransferase: pucB (C7M52_01676), mocA (C7M52_02858).
  Chorismate => 4-Amino-4-deoxychorismate. Chorismate + L-Glutamine <=> 4-Amino-4-deoxychorismate + L-Glutamate (R01716, EC 2.6.1.85). Catalysed by para-aminobenzoate synthetase component II: pabA (C7M52_03155); para-aminobenzoate synthetase component I: pabB (C7M52_01236).
  4-Amino-4-deoxychorismate => 4-Aminobenzoate. 4-Amino-4-deoxychorismate <=> 4-Aminobenzoate + Pyruvate (R05553, EC 4.1.3.38). Catalysed by 4-amino-4-deoxychorismate lyase: pabC (C7M52_01862).
  THF-polyglutamate <=> THF-polyglutamate. ATP + THF-polyglutamate(n) + L-Glutamate <=> ADP + Orthophosphate + THF-polyglutamate(n+1) (R04241, EC 6.3.2.17). Catalysed by dihydrofolate synthase / folylpolyglutamate synthase: folC.

[Modules complete in this genome]
  Tetrahydrofolate biosynthesis, GTP => THF (M00126)
  Molybdenum cofactor biosynthesis, GTP => molybdenum cofactor (M00880)
  PreQ1 biosynthesis, GTP => 7-Aminomethyl-7-deazaguanine (M00988)
